EMBL GEMs Gimesia maris DSM 8797: Oxidative Phosphorylation
Organism: Gimesia maris DSM 8797
9 reactions and 13 genes.
The model file names no subsystems; reactions are grouped by the subsystem or pathway that their identifiers have in BiGG, VMH, KEGG or MetaCyc, so a group may be only a fragment of its pathway.

1. Glucose dehydrogenase (ubiquinone-8 as acceptor) (periplasm) (GLCDpp)
   Ubiquinone-8 [cytosol] + D-Glucose [periplasm] + H2O [periplasm] -> Ubiquinol-8 [cytosol] + D-Gluconate [periplasm] + H+ [periplasm]
   Genes: WP_002643539.1 or GmarT_RS21555 [WP_002643812_1]

2. L-Lactate dehydrogenase (ubiquinone) (L_LACD2), EC 1.1.2.3
   L-Lactate + Ubiquinone-8 -> Pyruvate + Ubiquinol-8  (cytosol)
   Genes: GmarT_RS00050 [WP_002644924_1] and GmarT_RS00045 [WP_002644925_1] and GmarT_RS00040 [WP_002644926_1]

3. L-Lactate dehydrogenase (menaquinone) (L_LACD3), EC 1.1.2.3
   L-Lactate + Menaquinone 8 -> Menaquinol 8 + Pyruvate  (cytosol)
   Genes: GmarT_RS00050 [WP_002644924_1] and GmarT_RS00045 [WP_002644925_1] and GmarT_RS00040 [WP_002644926_1]

4. NADH dehydrogenase (menaquinone-8 & 0 protons) (NADH10)
   H+ + Menaquinone 8 + NADH -> Menaquinol 8 + NAD+  (cytosol)
   Genes: GmarT_RS14890 [WP_002643722_1]

5. NADH dehydrogenase (ubiquinone-8 ) (NADH5)
   H+ + NADH + Ubiquinone-8 -> NAD+ + Ubiquinol-8  (cytosol)
   Genes: GmarT_RS14890 [WP_002643722_1] or GmarT_RS02215 [WP_002647269_1]

6. NADPH Quinone Reductase (Ubiquinone-8) (NADPHQR2)
   H+ + NADPH + Ubiquinone-8 -> NADP+ + Ubiquinol-8  (cytosol)
   Genes: GmarT_RS09215 [WP_002649111_1]

7. NAD transhydrogenase (NADTRHD), EC 1.6.1.3
   NAD+ + NADPH -> NADH + NADP+  (cytosol)
   Genes: sthA [WP_002649193_1] or sthA [WP_002649269_1]

8. QRr
   H+ + NADPH + Ubiquinone -> NADP+ + Ubiquinol  (cytosol)
   Genes: GmarT_RS09215 [WP_002649111_1]

9. Thioredoxin reductase (NADPH) (TRDR), EC 1.8.1.9
   H+ + NADPH + Oxidized thioredoxin -> NADP+ + Reduced thioredoxin  (cytosol)
   Genes: trxA [WP_002645887_1] or GmarT_RS11270 [WP_002647945_1] or GmarT_RS02680 [WP_002648274_1] or WP_044239496.1 or (trxA [WP_002645887_1] and WP_044239496.1) or (trxA [WP_002647087_1] and WP_044239496.1) or (GmarT_RS02680 [WP_002648274_1] and WP_044239496.1)